# O-Antigen nucleotide sugar biosynthesis - Phyllostomus hastatus (greater spear-nosed bat)
KEGG pathway phas00541
Organism: Phyllostomus hastatus (greater spear-nosed bat) (Eukaryotes > Animals > Mammals > Chiroptera)
Derived from the reference map by orthology, which does not show that the pathway is active here.
Class: Metabolism > Glycan biosynthesis and metabolism

CMP-Neu5Ac/Neu5Gc biosynthesis, animals, UDP-GlcNAc => CMP-Neu5Ac => CMP-Neu5Gc (module M00955, complete in this genome)
1) UDP-N-acetyl-alpha-D-glucosamine => N-Acetyl-D-mannosamine. UDP-N-acetyl-alpha-D-glucosamine + H2O <=> N-Acetyl-D-mannosamine + UDP (R00414, EC 3.2.1.183). Catalysed by bifunctional UDP-N-acetylglucosamine 2-epimerase / N-acetylmannosamine kinase: GNE (123819964).
2) N-Acetyl-D-mannosamine => N-Acetyl-D-mannosamine 6-phosphate. ATP + N-Acetyl-D-mannosamine <=> ADP + N-Acetyl-D-mannosamine 6-phosphate (R02705, EC 2.7.1.60). Catalysed by bifunctional UDP-N-acetylglucosamine 2-epimerase / N-acetylmannosamine kinase: GNE.
3) N-Acetyl-D-mannosamine 6-phosphate <=> N-Acetylneuraminate 9-phosphate. N-Acetylneuraminate 9-phosphate + Orthophosphate <=> N-Acetyl-D-mannosamine 6-phosphate + Phosphoenolpyruvate + H2O (R04435, EC 2.5.1.56, 2.5.1.57). Catalysed by sialic acid synthase: NANS (123819942).
4) N-Acetylneuraminate 9-phosphate => N-Acetylneuraminate. N-Acetylneuraminate 9-phosphate + H2O <=> N-Acetylneuraminate + Orthophosphate (R01805, EC 3.1.3.29). Catalysed by N-acylneuraminate-9-phosphatase: NANP (123815055).
5) N-Acetylneuraminate <=> CMP-N-acetylneuraminate. CTP + N-Acetylneuraminate <=> Diphosphate + CMP-N-acetylneuraminate (R01117, EC 2.7.7.43). Catalysed by N-acylneuraminate/3-deoxy-D-glycero-D-galacto-nononate cytidylyltransferase: CMAS (123813106).
6) CMP-N-acetylneuraminate => CMP-N-glycoloylneuraminate. CMP-N-acetylneuraminate + 2 Ferrocytochrome b5 + Oxygen + 2 H+ <=> CMP-N-glycoloylneuraminate + 2 Ferricytochrome b5 + H2O (R01115, EC 1.14.18.2). Catalysed by CMP-N-acetylneuraminate monooxygenase: 123833517.

GDP-L-Fuc biosynthesis, GDP-Man => GDP-L-Fuc (module M01016, complete in this genome)
1) GDP-mannose => GDP-4-dehydro-6-deoxy-D-mannose. GDP-mannose <=> GDP-4-dehydro-6-deoxy-D-mannose + H2O (R00888, EC 4.2.1.47). Catalysed by GDPmannose 4,6-dehydratase: GMDS (123820787).
2) GDP-4-dehydro-6-deoxy-D-mannose => GDP-L-fucose. GDP-L-fucose + NADP+ <=> GDP-4-dehydro-6-deoxy-D-mannose + NADPH + H+ (R05692, EC 1.1.1.271). Catalysed by GDP-L-fucose synthase: GFUS (123832976).

Further reactions
* UDP-glucose => UDP-glucuronate. UDP-glucose + H2O + 2 NAD+ <=> UDP-glucuronate + 2 NADH + 2 H+ (R00286, EC 1.1.1.22). Catalysed by UDPglucose 6-dehydrogenase: UGDH (123815906).
* dTDP-glucose => dTDP-4-oxo-6-deoxy-D-glucose. dTDP-glucose <=> dTDP-4-oxo-6-deoxy-D-glucose + H2O (R06513, EC 4.2.1.46). Catalysed by dTDP-glucose 4,6-dehydratase: TGDS (123818944).
* D-Mannose 6-phosphate => 3-Deoxy-D-glycero-D-galacto-non-2-ulopyranosonate 9-phosphate. Phosphoenolpyruvate + D-Mannose 6-phosphate + H2O <=> 3-Deoxy-D-glycero-D-galacto-non-2-ulopyranosonate 9-phosphate + Orthophosphate (R11439, EC 2.5.1.132). Catalysed by sialic acid synthase: NANS.
* 3-Deoxy-D-glycero-D-galacto-non-2-ulopyranosonate => CMP-3-deoxy-D-glycero-D-galacto-non-2-ulopyranosonate. CTP + 3-Deoxy-D-glycero-D-galacto-non-2-ulopyranosonate <=> Diphosphate + CMP-3-deoxy-D-glycero-D-galacto-non-2-ulopyranosonate (R11441, EC 2.7.7.92). Catalysed by N-acylneuraminate/3-deoxy-D-glycero-D-galacto-nononate cytidylyltransferase: CMAS.
* D-Mannose 1-phosphate <=> GDP-mannose. GTP + D-Mannose 1-phosphate <=> Diphosphate + GDP-mannose (R00885, EC 2.7.7.13). Catalysed by mannose-1-phosphate guanylyltransferase: GMPPA (123829647), GMPPB (123830428).
* Ferrocytochrome b5 + N-Acetylneuraminate => Ferricytochrome b5 + N-Glycoloyl-neuraminate. N-Acetylneuraminate + 2 Ferrocytochrome b5 + Oxygen + 2 H+ <=> N-Glycoloyl-neuraminate + 2 Ferricytochrome b5 + H2O (R01803, EC 1.14.18.2). Catalysed by CMP-N-acetylneuraminate monooxygenase: 123833517.
* N-Glycoloyl-neuraminate <=> CMP-N-glycoloylneuraminate. CTP + N-Glycoloyl-neuraminate <=> Diphosphate + CMP-N-glycoloylneuraminate (R04215, EC 2.7.7.43). Catalysed by N-acylneuraminate/3-deoxy-D-glycero-D-galacto-nononate cytidylyltransferase: CMAS.
* N-Acetylneuraminate => N-Acetyl-D-mannosamine. N-Acetylneuraminate <=> N-Acetyl-D-mannosamine + Pyruvate (R01811, EC 4.1.3.3). Catalysed by N-acetylneuraminate lyase: NPL (123818333).
* D-Glucose 1-phosphate <=> UDP-glucose. UTP + D-Glucose 1-phosphate <=> Diphosphate + UDP-glucose (R00289, EC 2.7.7.9). Catalysed by UTP--glucose-1-phosphate uridylyltransferase: UGP2 (123811897).
* N-Acetyl-alpha-D-glucosamine 1-phosphate => UDP-N-acetyl-alpha-D-glucosamine. UTP + N-Acetyl-alpha-D-glucosamine 1-phosphate <=> Diphosphate + UDP-N-acetyl-alpha-D-glucosamine (R00416, EC 2.7.7.23). Catalysed by UDP-N-acetylglucosamine/UDP-N-acetylgalactosamine diphosphorylase: UAP1 (123818442), UAP1L1 (123823608).

Modules complete in this genome
* CMP-Neu5Ac/Neu5Gc biosynthesis, animals, UDP-GlcNAc => CMP-Neu5Ac => CMP-Neu5Gc (M00955)
* GDP-L-Fuc biosynthesis, GDP-Man => GDP-L-Fuc (M01016)
